Organism: Sulfitobacter sabulilitoris. Proteins placed by automatic annotation (unreviewed entries).

Sub-pathway: sirohydrochlorin from precorrin-2
Step 1 of 1: precorrin-2 dehydrogenase (EC 1.3.1.76). Genes: cobA (FDT80_01890, A0A5S3PLC9)
  precorrin-2 + NAD(+) = sirohydrochlorin + NADH + 2 H(+) [RHEA:15613]

Pathway: siroheme biosynthesis (porphyrin-containing compound metabolism) in Sulfitobacter sabulilitoris.
